# Cell wall organisation > cellulose > cellulose synthase complex (CSC) > CSC components > class-A endo-1,4-beta-glucanase (KOR)

Organism: Eucalyptus grandis
Source: MapMan bin assignment (PLAZA 5.0)

Genes assigned to this bin (2):
- LOC104452289 (endoglucanase 12)
- LOC104452430 (endoglucanase 25)

Identifier: 21.1.1.1.2
Parent bin: Cell wall organisation > cellulose > cellulose synthase complex (CSC) > CSC components
